MapMan bin: Cell wall organisation > hemicellulose > xylan > biosynthesis > xylosyltransferase activities > xylosyltransferase (IRX14)
Species: Actinidia chinensis
Database: MapMan bin assignment (PLAZA 5.0)
Identifier: 21.2.2.1.3.3
Parent bin: Cell wall organisation > hemicellulose > xylan > biosynthesis > xylosyltransferase activities

Genes assigned to this bin (2):
- Actinidia16465
- Actinidia03805
